Cobalamin transport and metabolism - Brevibacillus gelatini
KEGG pathway bgel04980
Organism: Brevibacillus gelatini (Prokaryotes > Bacteria > Bacilli > Brevibacillus)
Genes are placed on KEGG's reference pathway by orthology. The organism may not use every step.
Only part of this genome's gene assignments is listed here.
Class: Organismal Systems > Digestive system

## Interactions and regulation (reference wiring, genes placed by orthology)
Cobamide coenzyme binds meaB.

## Genes
metH (AAFJ72_08895): 5-methyltetrahydrofolate--homocysteine methyltransferase [K00548; EC 2.1.1.13]
meaB (AAFJ72_10855): GTPase [K07588; EC 3.6.5.-]
